Organism: Arachis hypogaea

Inferred computationally, by protein orthology, from the curated rice pathway; names of forms and residue numbers follow that pathway's proteins.

Steps, following the curated links (steps without a link are placed after those that make their inputs):

Reaction 1: Glycine hydroxymethyltransferase II
5,10-methylene-THF + Gly + H2O => L-Ser + THF
Takes place in: cytosol
Where:
  5,10-methylene-THF = (6R)-5,10-methylenetetrahydrofolic acid
  Gly = glycine zwitterion
  L-Ser = L-serine zwitterion
  THF = (6S)-5,6,7,8-tetrahydrofolate(2-)
Follows, from another pathway: dihydrofolate reductase

Reaction 2: Formate--tetrahydrofolate ligase
THF + ATP + HCOOH => ADP + Pi + 10-formyl-THF
Takes place in: cytosol
Catalysed by: Homologues of formate--tetrahydrofolate ligase (LOC_OS09G27420.1), formate-tetrahydrofolate ligase activity (EC 6.3.4.3)
Where:
  HCOOH = formate
  10-formyl-THF = 10-formyltetrahydrofolate(2-)
  Homologues of formate--tetrahydrofolate ligase (LOC_OS09G27420.1) = any of arahy.Tifrunner.gnm2.ann2.Ah09g420100, LOC112775336
Follows, from another pathway: Glycine hydroxymethyltransferase
Next: step 3

Reaction 3: an N10-formyl-tetrahydrofolate+L-glutamate+ATP->an N10-formyl-tetrahydrofolate+ADP+phosphate
an N10-formyl-tetrahydrofolate + L-Glu + ATP => an N10-formyl-tetrahydrofolate + ADP + Pi
Takes place in: cytosol
Catalysed by: tetrahydrofolate synthase, tetrahydrofolylpolyglutamate synthase activity (EC 6.3.2.17)
Where:
  L-Glu = L-glutamate(1-)
  tetrahydrofolate synthase = any of Homologues of folylpolyglutamate synthetase (LOC_OS10G35940.1), Homologues of Mur ligase family protein (LOC_OS10G40130.1)
  Homologues of folylpolyglutamate synthetase (LOC_OS10G35940.1) = any of arahy.Tifrunner.gnm2.ann2.Ah07g107900, LOC112791575, LOC112733622, arahy.Tifrunner.gnm2.ann2.Ah17g116600
  Homologues of Mur ligase family protein (LOC_OS10G40130.1) = any of LOC112790885, LOC112732730

Reaction 4: folylpolyglutamate synthetase
ATP + a tetrahydrofolate polyglutamate + L-Glu => ADP + Pi + a tetrahydrofolate polyglutamate
Takes place in: cytosol
Catalysed by: tetrahydrofolate synthase, tetrahydrofolylpolyglutamate synthase activity (EC 6.3.2.17)
Follows, from another pathway: Glycine hydroxymethyltransferase; dihydrofolate reductase

Reaction 5: a 5,10-methylene-tetrahydrofolate+L-glutamate+ATP->a 5,10-methylene-tetrahydrofolate+phosphate+ADP
5,10-methylenetetrahydrofolate(2-) + L-Glu + ATP => 5,10-methylenetetrahydrofolate(2-) + Pi + ADP
Takes place in: cytosol
Catalysed by: tetrahydrofolate synthase, tetrahydrofolylpolyglutamate synthase activity (EC 6.3.2.17)
Where:
  5,10-methylenetetrahydrofolate(2-) = (6R)-5,10-methylenetetrahydrofolate(2-)
Follows, from another pathway: Glycine hydroxymethyltransferase

Members (8): LOC112732730, LOC112733622, LOC112775336, LOC112790885, LOC112791575, arahy.Tifrunner.gnm2.ann2.Ah07g107900, arahy.Tifrunner.gnm2.ann2.Ah09g420100, arahy.Tifrunner.gnm2.ann2.Ah17g116600

Pathway: Folate polyglutamylation I
Plant Reactome R-AHY-1119617; GO: tetrahydrofolylpolyglutamate biosynthetic process (GO:0046901)

Part of: Cofactor biosyntheses